Clusters of the STRING functional association network
Organism: Dinothrombium tinctorium
Each line gives the genes, then the name.

B4U79_00988 (Glutamate-gated chloride channel-like protein); B4U79_07156 (Glycine receptor subunit alphaZ1-like protein); B4U79_00685 (Nicotinic acetylcholine receptor subunit beta3-like protein); B4U79_03051 (Glycine receptor subunit alpha-2-like protein); B4U79_10581 (Glutamate-gated chloride channel-like protein) -> Neurotransmitter-gated ion-channel, conserved site
B4U79_03025 (P2X purinoceptor 4-like protein); B4U79_18130 (Neuronal acetylcholine receptor subunit beta-3-like protein); B4U79_10596 (Acetylcholine receptor subunit beta-like 1); B4U79_12875 (Ligand-gated ion channel subunit-like protein); B4U79_12833 (Acetylcholine receptor subunit alpha-like 1); B4U79_17727 (Nicotinic acetylcholine receptor subunit beta3-like protein); B4U79_05491 (Neur_chan_LBD domain-containing protein); B4U79_10588 (Beta-1 subunit of nicotinic acetylcholine receptor-like protein); B4U79_01322 (Autism susceptibility gene 2 protein-like protein); B4U79_12830 (Acetylcholine receptor subunit beta-like 1); B4U79_12838 (Nicotinic acetylcholine receptor alpha2 subunit-like protein) -> Acetylcholine binding and downstream events, and ATP-gated ion channel activity
B4U79_09219 (Actin-related protein 10-like protein); B4U79_02880 (Beta-centractin-like protein); B4U79_09718 (Uncharacterized protein); B4U79_13610 (Dynactin subunit 4-like protein); B4U79_10030 (Dynactin subunit 1-like isoform X2); B4U79_15786 (Dynactin subunit 2-A-like protein) -> Dynactin complex, and Axonal transport of mitochondrion
B4U79_03025 (P2X purinoceptor 4-like protein); B4U79_10596 (Acetylcholine receptor subunit beta-like 1); B4U79_17727 (Nicotinic acetylcholine receptor subunit beta3-like protein); B4U79_05491 (Neur_chan_LBD domain-containing protein); B4U79_01322 (Autism susceptibility gene 2 protein-like protein); B4U79_12838 (Nicotinic acetylcholine receptor alpha2 subunit-like protein) -> Mixed, incl. Highly calcium permeable nicotinic acetylcholine receptors, and ATP-gated ion channel activity
B4U79_18130 (Neuronal acetylcholine receptor subunit beta-3-like protein); B4U79_12875 (Ligand-gated ion channel subunit-like protein); B4U79_12833 (Acetylcholine receptor subunit alpha-like 1); B4U79_10588 (Beta-1 subunit of nicotinic acetylcholine receptor-like protein); B4U79_12830 (Acetylcholine receptor subunit beta-like 1) -> Nicotinic acetylcholine receptor, and Highly calcium permeable nicotinic acetylcholine receptors
B4U79_19159 (ERF1: BTB: and Kelch domain containing protein-like protein); B4U79_00446 (Alpha-crystallin A chain-like protein); B4U79_16648 (Filamin-C-like protein); B4U79_03163 (Filamin-B-like protein); B4U79_00218 (Protein lethal(2)essential for life-like protein); B4U79_12606 (Protein lethal(2)essential for life-like protein); B4U79_00870 (Dipeptidyl peptidase 9-like protein); B4U79_01594 (Alpha-B-crystallin-like protein); B4U79_02232 (Smoothelin-like protein); B4U79_13869 (BTB/POZ domain-containing protein 6-like protein); B4U79_06524 (Heat shock factor protein 1-like isoform X1); B4U79_01123 (RNA recognition motif protein 2-like protein); B4U79_09611 (Cheerio / Filamin-A/C-like protein); B4U79_04446 (Alpha-crystallin A chain-like protein); B4U79_00296 (Heat shock factor-binding protein 1-like protein); B4U79_01692 (Filamin-A-like protein); B4U79_17384 (Filamin repeat containing protein 2-like protein); B4U79_02169 (Protein sickie-like protein); B4U79_15999 (Protein lethal(2)essential for life-like protein); B4U79_13989 (Filamin-A-like isoform X4); B4U79_01690 (Filamin-C-like protein); B4U79_05482 (Smoothelin-like protein); B4U79_14990 (Cheerio / Filamin-A/C-like protein); B4U79_03039 (HSP21.5-like protein); B4U79_01025 (Flocculation protein FLO11-like protein); B4U79_17338 (Filamin-C-like protein); B4U79_01680 (Protein lethal(2)essential for life-like protein); B4U79_13325 (Filamin-C-like protein); B4U79_03687 (Protein lethal(2)essential for life-like protein); B4U79_01026 (Wilms tumor protein 1-interacting-like protein); B4U79_03276 (Lipoma-preferred partner-like protein); B4U79_09528 (Small heat shock protein-like protein); B4U79_02280 (Protein lethal(2)essential for life-like protein); B4U79_03164 (Uncharacterized protein); B4U79_01797 (Filamin-A-like protein); B4U79_13832 (Filamin-C-like protein); B4U79_15934 (Protein lethal(2)essential for life-like protein); B4U79_04152 (Uncharacterized protein); B4U79_14317 (RBR-type E3 ubiquitin transferase); B4U79_14988 (Cheerio / Filamin-A/C-like protein); B4U79_02965 (Cytospin-A-like protein); B4U79_14046 (SHSP domain-containing protein); B4U79_18060 (Uncharacterized protein); B4U79_11046 (Protein lethal(2)essential for life-like protein); B4U79_10898 (Heat shock protein beta-11-like protein); B4U79_10523 (Protein lethal(2)essential for life-like protein); B4U79_07013 (Alpha-crystallin B chain-like protein); B4U79_09609 (Cheerio / Filamin-A/C-like protein) -> Alpha crystallin/Small heat shock protein, animal type, and Filamin family
B4U79_00446 (Alpha-crystallin A chain-like protein); B4U79_16648 (Filamin-C-like protein); B4U79_03163 (Filamin-B-like protein); B4U79_00218 (Protein lethal(2)essential for life-like protein); B4U79_12606 (Protein lethal(2)essential for life-like protein); B4U79_00870 (Dipeptidyl peptidase 9-like protein); B4U79_01594 (Alpha-B-crystallin-like protein); B4U79_06524 (Heat shock factor protein 1-like isoform X1); B4U79_01123 (RNA recognition motif protein 2-like protein); B4U79_09611 (Cheerio / Filamin-A/C-like protein); B4U79_04446 (Alpha-crystallin A chain-like protein); B4U79_00296 (Heat shock factor-binding protein 1-like protein); B4U79_17384 (Filamin repeat containing protein 2-like protein); B4U79_02169 (Protein sickie-like protein); B4U79_15999 (Protein lethal(2)essential for life-like protein); B4U79_13989 (Filamin-A-like isoform X4); B4U79_01690 (Filamin-C-like protein); B4U79_14990 (Cheerio / Filamin-A/C-like protein); B4U79_03039 (HSP21.5-like protein); B4U79_01025 (Flocculation protein FLO11-like protein); B4U79_17338 (Filamin-C-like protein); B4U79_01680 (Protein lethal(2)essential for life-like protein); B4U79_13325 (Filamin-C-like protein); B4U79_03687 (Protein lethal(2)essential for life-like protein); B4U79_01026 (Wilms tumor protein 1-interacting-like protein); B4U79_03276 (Lipoma-preferred partner-like protein); B4U79_09528 (Small heat shock protein-like protein); B4U79_02280 (Protein lethal(2)essential for life-like protein); B4U79_03164 (Uncharacterized protein); B4U79_01797 (Filamin-A-like protein); B4U79_15934 (Protein lethal(2)essential for life-like protein); B4U79_04152 (Uncharacterized protein); B4U79_14988 (Cheerio / Filamin-A/C-like protein); B4U79_18060 (Uncharacterized protein); B4U79_11046 (Protein lethal(2)essential for life-like protein); B4U79_10898 (Heat shock protein beta-11-like protein); B4U79_10523 (Protein lethal(2)essential for life-like protein); B4U79_07013 (Alpha-crystallin B chain-like protein); B4U79_09609 (Cheerio / Filamin-A/C-like protein) -> Alpha crystallin/Small heat shock protein, animal type, and Filamin family
B4U79_16648 (Filamin-C-like protein); B4U79_03163 (Filamin-B-like protein); B4U79_00870 (Dipeptidyl peptidase 9-like protein); B4U79_01123 (RNA recognition motif protein 2-like protein); B4U79_09611 (Cheerio / Filamin-A/C-like protein); B4U79_17384 (Filamin repeat containing protein 2-like protein); B4U79_13989 (Filamin-A-like isoform X4); B4U79_01690 (Filamin-C-like protein); B4U79_14990 (Cheerio / Filamin-A/C-like protein); B4U79_01025 (Flocculation protein FLO11-like protein); B4U79_17338 (Filamin-C-like protein); B4U79_13325 (Filamin-C-like protein); B4U79_01026 (Wilms tumor protein 1-interacting-like protein); B4U79_03276 (Lipoma-preferred partner-like protein); B4U79_03164 (Uncharacterized protein); B4U79_01797 (Filamin-A-like protein); B4U79_04152 (Uncharacterized protein); B4U79_14988 (Cheerio / Filamin-A/C-like protein); B4U79_10523 (Protein lethal(2)essential for life-like protein); B4U79_09609 (Cheerio / Filamin-A/C-like protein) -> Filamin family, and Ajuba-like
B4U79_03163 (Filamin-B-like protein); B4U79_01123 (RNA recognition motif protein 2-like protein); B4U79_09611 (Cheerio / Filamin-A/C-like protein); B4U79_17384 (Filamin repeat containing protein 2-like protein); B4U79_13989 (Filamin-A-like isoform X4); B4U79_01690 (Filamin-C-like protein); B4U79_01025 (Flocculation protein FLO11-like protein); B4U79_17338 (Filamin-C-like protein); B4U79_13325 (Filamin-C-like protein); B4U79_01026 (Wilms tumor protein 1-interacting-like protein); B4U79_03276 (Lipoma-preferred partner-like protein); B4U79_01797 (Filamin-A-like protein); B4U79_04152 (Uncharacterized protein); B4U79_14988 (Cheerio / Filamin-A/C-like protein); B4U79_09609 (Cheerio / Filamin-A/C-like protein) -> Filamin family, and Ajuba-like
B4U79_03163 (Filamin-B-like protein); B4U79_01123 (RNA recognition motif protein 2-like protein); B4U79_17384 (Filamin repeat containing protein 2-like protein); B4U79_01025 (Flocculation protein FLO11-like protein); B4U79_17338 (Filamin-C-like protein); B4U79_01026 (Wilms tumor protein 1-interacting-like protein); B4U79_03276 (Lipoma-preferred partner-like protein); B4U79_01797 (Filamin-A-like protein); B4U79_04152 (Uncharacterized protein); B4U79_14988 (Cheerio / Filamin-A/C-like protein) -> Filamin family, and Ajuba-like
B4U79_01123 (RNA recognition motif protein 2-like protein); B4U79_17384 (Filamin repeat containing protein 2-like protein); B4U79_01025 (Flocculation protein FLO11-like protein); B4U79_01026 (Wilms tumor protein 1-interacting-like protein); B4U79_03276 (Lipoma-preferred partner-like protein) -> Ajuba-like, and Actomyosin
B4U79_00446 (Alpha-crystallin A chain-like protein); B4U79_00218 (Protein lethal(2)essential for life-like protein); B4U79_12606 (Protein lethal(2)essential for life-like protein); B4U79_01594 (Alpha-B-crystallin-like protein); B4U79_06524 (Heat shock factor protein 1-like isoform X1); B4U79_04446 (Alpha-crystallin A chain-like protein); B4U79_00296 (Heat shock factor-binding protein 1-like protein); B4U79_15999 (Protein lethal(2)essential for life-like protein); B4U79_03039 (HSP21.5-like protein); B4U79_01680 (Protein lethal(2)essential for life-like protein); B4U79_03687 (Protein lethal(2)essential for life-like protein); B4U79_09528 (Small heat shock protein-like protein); B4U79_02280 (Protein lethal(2)essential for life-like protein); B4U79_15934 (Protein lethal(2)essential for life-like protein); B4U79_11046 (Protein lethal(2)essential for life-like protein); B4U79_10898 (Heat shock protein beta-11-like protein); B4U79_07013 (Alpha-crystallin B chain-like protein) -> Alpha crystallin/Small heat shock protein, animal type
B4U79_00218 (Protein lethal(2)essential for life-like protein); B4U79_12606 (Protein lethal(2)essential for life-like protein); B4U79_01594 (Alpha-B-crystallin-like protein); B4U79_04446 (Alpha-crystallin A chain-like protein); B4U79_15999 (Protein lethal(2)essential for life-like protein); B4U79_03039 (HSP21.5-like protein); B4U79_01680 (Protein lethal(2)essential for life-like protein); B4U79_03687 (Protein lethal(2)essential for life-like protein); B4U79_09528 (Small heat shock protein-like protein); B4U79_15934 (Protein lethal(2)essential for life-like protein); B4U79_11046 (Protein lethal(2)essential for life-like protein); B4U79_07013 (Alpha-crystallin B chain-like protein) -> Alpha crystallin/Small heat shock protein, animal type
B4U79_12606 (Protein lethal(2)essential for life-like protein); B4U79_01594 (Alpha-B-crystallin-like protein); B4U79_03039 (HSP21.5-like protein); B4U79_09528 (Small heat shock protein-like protein); B4U79_15934 (Protein lethal(2)essential for life-like protein); B4U79_07013 (Alpha-crystallin B chain-like protein) -> Alpha crystallin/Small heat shock protein, animal type
B4U79_02232 (Smoothelin-like protein); B4U79_01692 (Filamin-A-like protein); B4U79_05482 (Smoothelin-like protein); B4U79_14317 (RBR-type E3 ubiquitin transferase); B4U79_02965 (Cytospin-A-like protein) -> Amoebiasis, and Actinin-type actin-binding domain, conserved site
B4U79_02272 (Uncharacterized protein); B4U79_11655 (Uncharacterized protein); B4U79_02510 (Glutamate receptor: ionotropic kainate 2-like protein 2); B4U79_01659 (Cardioacceleratory peptide receptor-like protein); B4U79_03569 (Gastrin/cholecystokinin type B receptor-like protein) -> Mixed, incl. Vasopressin receptor activity, and GPCR family 2, extracellular hormone receptor domain superfamily
B4U79_16783 (Serpin A12-like protein); B4U79_13290 (Uncharacterized protein); B4U79_06121 (Cystatin-type cysteine proteinase inhibitor CPI-2-like protein); B4U79_05207 (Putative cathepsin B-like cysteine protease form 1); B4U79_10341 (Lysosomal aspartic protease-like protein); inx-4 (Innexin); B4U79_05808 (Cathepsin L-like protein); B4U79_06842 (Tick legumain-like protein); B4U79_01465 (Tricarboxylate transport protein-like protein); B4U79_01406 (Peptidyl-prolyl cis-trans isomerase); B4U79_05355 (Cathepsin O-like cysteine peptidase protein); B4U79_05343 (Reticulon-like protein); B4U79_03484 (UPF0428 protein CXorf56-like protein); B4U79_06202 (Cathepsin L1-like protein); B4U79_06814 (Proteinase inhibitor I4 serpin-like protein); B4U79_05814 (SERPIN domain-containing protein); B4U79_09142 (Lysosomal aspartic protease-like protein); B4U79_04938 (Serpin B8-like protein); B4U79_12938 (F-box protein-like protein); B4U79_04895 (Cathepsin L4-like protein); B4U79_08194 (Cathepsin b-like protein); B4U79_08316 (Cystatin-type cysteine proteinase inhibitor CPI-2-like protein); B4U79_11915 (Tricarboxylate transport protein-like protein); B4U79_01905 (Saposin-like protein); B4U79_09048 (Putative cathepsin B-like cysteine protease form 1); B4U79_00356 (Uncharacterized protein); B4U79_02484 (Lysosomal aspartic protease-like protein); B4U79_14760 (Tick legumain-like protein); B4U79_06725 (Cathepsin L-like protein); B4U79_00838 (Lysosomal aspartic protease-like protein); B4U79_10935 (Dipeptidyl peptidase 1-like protein); B4U79_09624 (Uncharacterized protein); B4U79_07366 (Tick legumain-like protein); B4U79_13464 (Tick legumain-like protein); B4U79_03874 (Uncharacterized protein); B4U79_05795 (Reticulon-like protein); B4U79_13076 (Uncharacterized protein) -> Mixed, incl. Peptidase C1A, and Self proteolysis
B4U79_05207 (Putative cathepsin B-like cysteine protease form 1); B4U79_10341 (Lysosomal aspartic protease-like protein); B4U79_05808 (Cathepsin L-like protein); B4U79_06842 (Tick legumain-like protein); B4U79_05355 (Cathepsin O-like cysteine peptidase protein); B4U79_05343 (Reticulon-like protein); B4U79_06202 (Cathepsin L1-like protein); B4U79_05814 (SERPIN domain-containing protein); B4U79_09142 (Lysosomal aspartic protease-like protein); B4U79_04895 (Cathepsin L4-like protein); B4U79_08194 (Cathepsin b-like protein); B4U79_08316 (Cystatin-type cysteine proteinase inhibitor CPI-2-like protein); B4U79_01905 (Saposin-like protein); B4U79_09048 (Putative cathepsin B-like cysteine protease form 1); B4U79_02484 (Lysosomal aspartic protease-like protein); B4U79_14760 (Tick legumain-like protein); B4U79_06725 (Cathepsin L-like protein); B4U79_00838 (Lysosomal aspartic protease-like protein); B4U79_10935 (Dipeptidyl peptidase 1-like protein); B4U79_07366 (Tick legumain-like protein); B4U79_13464 (Tick legumain-like protein); B4U79_05795 (Reticulon-like protein) -> Mixed, incl. Peptidase C1A, and Self proteolysis
B4U79_05207 (Putative cathepsin B-like cysteine protease form 1); B4U79_10341 (Lysosomal aspartic protease-like protein); B4U79_05808 (Cathepsin L-like protein); B4U79_05355 (Cathepsin O-like cysteine peptidase protein); B4U79_05343 (Reticulon-like protein); B4U79_06202 (Cathepsin L1-like protein); B4U79_09142 (Lysosomal aspartic protease-like protein); B4U79_04895 (Cathepsin L4-like protein); B4U79_08194 (Cathepsin b-like protein); B4U79_08316 (Cystatin-type cysteine proteinase inhibitor CPI-2-like protein); B4U79_01905 (Saposin-like protein); B4U79_09048 (Putative cathepsin B-like cysteine protease form 1); B4U79_02484 (Lysosomal aspartic protease-like protein); B4U79_06725 (Cathepsin L-like protein); B4U79_00838 (Lysosomal aspartic protease-like protein); B4U79_10935 (Dipeptidyl peptidase 1-like protein); B4U79_05795 (Reticulon-like protein) -> Peptidase C1A, and Peptidase family A1 domain
B4U79_05207 (Putative cathepsin B-like cysteine protease form 1); B4U79_05808 (Cathepsin L-like protein); B4U79_05355 (Cathepsin O-like cysteine peptidase protein); B4U79_06202 (Cathepsin L1-like protein); B4U79_09142 (Lysosomal aspartic protease-like protein); B4U79_08194 (Cathepsin b-like protein); B4U79_01905 (Saposin-like protein); B4U79_02484 (Lysosomal aspartic protease-like protein); B4U79_06725 (Cathepsin L-like protein); B4U79_10935 (Dipeptidyl peptidase 1-like protein) -> Peptidase C1A, and Peptidase family A1 domain
B4U79_05207 (Putative cathepsin B-like cysteine protease form 1); B4U79_05355 (Cathepsin O-like cysteine peptidase protein); B4U79_09142 (Lysosomal aspartic protease-like protein); B4U79_06725 (Cathepsin L-like protein); B4U79_10935 (Dipeptidyl peptidase 1-like protein) -> Peptidase C1A
B4U79_13290 (Uncharacterized protein); B4U79_06121 (Cystatin-type cysteine proteinase inhibitor CPI-2-like protein); inx-4 (Innexin); B4U79_01465 (Tricarboxylate transport protein-like protein); B4U79_01406 (Peptidyl-prolyl cis-trans isomerase); B4U79_03484 (UPF0428 protein CXorf56-like protein); B4U79_12938 (F-box protein-like protein); B4U79_11915 (Tricarboxylate transport protein-like protein); B4U79_09624 (Uncharacterized protein); B4U79_13076 (Uncharacterized protein) -> Mixed, incl. Mitochondrial citrate transmembrane transport, and Wide pore channel activity
B4U79_01465 (Tricarboxylate transport protein-like protein); B4U79_01406 (Peptidyl-prolyl cis-trans isomerase); B4U79_03484 (UPF0428 protein CXorf56-like protein); B4U79_11915 (Tricarboxylate transport protein-like protein); B4U79_13076 (Uncharacterized protein) -> Mitochondrial citrate transmembrane transport, and Lysosomal lumen acidification
B4U79_06213 (Putative serpin-like protein); B4U79_17158 (SERPIN domain-containing protein); B4U79_07093 (Angiotensin-converting enzyme); B4U79_18675 (Angiotensin-converting enzyme-like protein); B4U79_03504 (Angiotensin-converting enzyme); B4U79_06200 (Serpin B9-like protein); B4U79_00270 (Leukocyte elastase inhibitor-like protein); B4U79_08555 (Antichymotrypsin-2-like isoform X3); B4U79_10325 (Plasminogen activator inhibitor 2-like protein); B4U79_04937 (Serpin B6-like protein); B4U79_17034 (SERPIN domain-containing protein); B4U79_17210 (SERPIN domain-containing protein); B4U79_16304 (Serpin 1-like protein); B4U79_11231 (Serine protease inhibitor 5 RmS5-like protein); B4U79_17768 (Protein Z-dependent protease inhibitor-like protein); B4U79_02470 (Serpin SMSB4 variant-like protein); B4U79_16680 (SERPIN domain-containing protein); B4U79_10317 (Leukocyte elastase inhibitor-like protein); B4U79_16445 (Secreted salivary gland peptide-like protein); B4U79_06199 (Leukocyte elastase inhibitor-like protein); B4U79_00195 (Angiotensin-converting enzyme-like protein); B4U79_01996 (SERPIN domain-containing protein); B4U79_03424 (Putative serpin-like protein); B4U79_03218 (Angiotensin-converting enzyme); B4U79_07043 (Angiotensin-converting enzyme); B4U79_16989 (SERPIN domain-containing protein); B4U79_19195 (SERPIN domain-containing protein); B4U79_18598 (SERPIN domain-containing protein); B4U79_15175 (Angiotensin-converting enzyme); B4U79_09460 (Leukocyte elastase inhibitor A-like protein); B4U79_10494 (Serpin B3-like protein); B4U79_00485 (Protein Z-dependent protease inhibitor-like isoform X1); B4U79_17451 (SERPIN domain-containing protein); B4U79_02540 (Sar s 27 allergen (Serpin-like protein 2)); B4U79_00787 (Angiotensin-converting enzyme); B4U79_00788 (Angiotensin-converting enzyme-like protein) -> Serpin family, and Peptidyl-dipeptidase activity
B4U79_06213 (Putative serpin-like protein); B4U79_17158 (SERPIN domain-containing protein); B4U79_07093 (Angiotensin-converting enzyme); B4U79_03504 (Angiotensin-converting enzyme); B4U79_00270 (Leukocyte elastase inhibitor-like protein); B4U79_08555 (Antichymotrypsin-2-like isoform X3); B4U79_10325 (Plasminogen activator inhibitor 2-like protein); B4U79_04937 (Serpin B6-like protein); B4U79_17034 (SERPIN domain-containing protein); B4U79_17210 (SERPIN domain-containing protein); B4U79_16304 (Serpin 1-like protein); B4U79_02470 (Serpin SMSB4 variant-like protein); B4U79_16680 (SERPIN domain-containing protein); B4U79_10317 (Leukocyte elastase inhibitor-like protein); B4U79_16445 (Secreted salivary gland peptide-like protein); B4U79_00195 (Angiotensin-converting enzyme-like protein); B4U79_01996 (SERPIN domain-containing protein); B4U79_03424 (Putative serpin-like protein); B4U79_07043 (Angiotensin-converting enzyme); B4U79_16989 (SERPIN domain-containing protein); B4U79_19195 (SERPIN domain-containing protein); B4U79_18598 (SERPIN domain-containing protein); B4U79_15175 (Angiotensin-converting enzyme); B4U79_09460 (Leukocyte elastase inhibitor A-like protein); B4U79_10494 (Serpin B3-like protein); B4U79_00485 (Protein Z-dependent protease inhibitor-like isoform X1); B4U79_17451 (SERPIN domain-containing protein); B4U79_02540 (Sar s 27 allergen (Serpin-like protein 2)); B4U79_00787 (Angiotensin-converting enzyme); B4U79_00788 (Angiotensin-converting enzyme-like protein) -> Serpin family, and Peptidyl-dipeptidase activity
B4U79_06213 (Putative serpin-like protein); B4U79_17158 (SERPIN domain-containing protein); B4U79_08555 (Antichymotrypsin-2-like isoform X3); B4U79_10325 (Plasminogen activator inhibitor 2-like protein); B4U79_04937 (Serpin B6-like protein); B4U79_17034 (SERPIN domain-containing protein); B4U79_17210 (SERPIN domain-containing protein); B4U79_16304 (Serpin 1-like protein); B4U79_02470 (Serpin SMSB4 variant-like protein); B4U79_16680 (SERPIN domain-containing protein); B4U79_10317 (Leukocyte elastase inhibitor-like protein); B4U79_16445 (Secreted salivary gland peptide-like protein); B4U79_01996 (SERPIN domain-containing protein); B4U79_03424 (Putative serpin-like protein); B4U79_07043 (Angiotensin-converting enzyme); B4U79_16989 (SERPIN domain-containing protein); B4U79_18598 (SERPIN domain-containing protein); B4U79_09460 (Leukocyte elastase inhibitor A-like protein); B4U79_00485 (Protein Z-dependent protease inhibitor-like isoform X1); B4U79_17451 (SERPIN domain-containing protein); B4U79_02540 (Sar s 27 allergen (Serpin-like protein 2)); B4U79_00787 (Angiotensin-converting enzyme) -> Serpin family
B4U79_17158 (SERPIN domain-containing protein); B4U79_08555 (Antichymotrypsin-2-like isoform X3); B4U79_10325 (Plasminogen activator inhibitor 2-like protein); B4U79_17210 (SERPIN domain-containing protein); B4U79_02470 (Serpin SMSB4 variant-like protein); B4U79_16680 (SERPIN domain-containing protein); B4U79_10317 (Leukocyte elastase inhibitor-like protein); B4U79_16445 (Secreted salivary gland peptide-like protein); B4U79_01996 (SERPIN domain-containing protein); B4U79_03424 (Putative serpin-like protein); B4U79_07043 (Angiotensin-converting enzyme); B4U79_16989 (SERPIN domain-containing protein); B4U79_18598 (SERPIN domain-containing protein); B4U79_09460 (Leukocyte elastase inhibitor A-like protein); B4U79_00485 (Protein Z-dependent protease inhibitor-like isoform X1); B4U79_17451 (SERPIN domain-containing protein); B4U79_02540 (Sar s 27 allergen (Serpin-like protein 2)) -> Serpin family
B4U79_08555 (Antichymotrypsin-2-like isoform X3); B4U79_10325 (Plasminogen activator inhibitor 2-like protein); B4U79_02470 (Serpin SMSB4 variant-like protein); B4U79_16680 (SERPIN domain-containing protein); B4U79_16445 (Secreted salivary gland peptide-like protein); B4U79_03424 (Putative serpin-like protein); B4U79_16989 (SERPIN domain-containing protein); B4U79_18598 (SERPIN domain-containing protein); B4U79_09460 (Leukocyte elastase inhibitor A-like protein); B4U79_00485 (Protein Z-dependent protease inhibitor-like isoform X1); B4U79_17451 (SERPIN domain-containing protein) -> Serpin family
B4U79_08555 (Antichymotrypsin-2-like isoform X3); B4U79_10325 (Plasminogen activator inhibitor 2-like protein); B4U79_16989 (SERPIN domain-containing protein); B4U79_00485 (Protein Z-dependent protease inhibitor-like isoform X1); B4U79_17451 (SERPIN domain-containing protein) -> Serpin family
